Organism: Pantoea agglomerans. Proteins placed by automatic annotation (unreviewed entries).

Member: glucosamine-1-phosphate N-acetyltransferase (EC 2.3.1.157); UDP-N-acetylglucosamine diphosphorylase (EC 2.7.7.23). Genes: glmU_1 (NCTC9381_00066, A0A379A8I8)
  alpha-D-glucosamine 1-phosphate + acetyl-CoA = N-acetyl-alpha-D-glucosamine 1-phosphate + CoA + H(+) [RHEA:13725]
  N-acetyl-alpha-D-glucosamine 1-phosphate + UTP + H(+) = UDP-N-acetyl-alpha-D-glucosamine + diphosphate [RHEA:13509]

Pathway: LPS lipid A biosynthesis (bacterial outer membrane biogenesis) in Pantoea agglomerans.
